Gluconeogenesis in Sphingomonas aerolata

Class: Carbohydrate biosynthesis. Proteins placed by automatic annotation (unreviewed entries).

Member: glucose-6-phosphate isomerase (EC 5.3.1.9). Genes: pgi (C8J24_2078, A0A2T4YQQ0)
  alpha-D-glucose 6-phosphate = beta-D-fructose 6-phosphate [RHEA:11816]
Member: triose-phosphate isomerase (EC 5.3.1.1). Genes: tpiA (C8J24_2630, A0A2T4YLZ4)
  D-glyceraldehyde 3-phosphate = dihydroxyacetone phosphate [RHEA:18585]
Member: phosphoenolpyruvate carboxykinase (ATP) (EC 4.1.1.49). Genes: pckA (C8J24_3103, A0A2T4YNB4)
  oxaloacetate + ATP = phosphoenolpyruvate + ADP + CO2 [RHEA:18617]
